# Glutathione metabolism - Sphingomonas panacis
KEGG pathway span00480
Organism: Sphingomonas panacis (Prokaryotes > Bacteria > Alphaproteobacteria > Sphingomonas)
Genes are placed on KEGG's reference pathway by orthology. The organism may not use every step.
Class: Metabolism > Metabolism of other amino acids

[Glutathione biosynthesis, glutamate => glutathione (module M00118, complete in this genome)]
(1) L-Glutamate => gamma-L-Glutamyl-L-cysteine. ATP + L-Glutamate + L-Cysteine <=> ADP + Orthophosphate + gamma-L-Glutamyl-L-cysteine (R00894, EC 6.3.2.2). Catalysed by glutamate---cysteine ligase: AWL63_09350.
(2) gamma-L-Glutamyl-L-cysteine => Glutathione. ATP + gamma-L-Glutamyl-L-cysteine + Glycine <=> ADP + Orthophosphate + Glutathione (R00497, EC 6.3.2.3). Catalysed by glutathione synthase: AWL63_08940.

[Further reactions]
NADPH + Glutathione disulfide => NADP+ + Glutathione. 2 Glutathione + NADP+ <=> Glutathione disulfide + NADPH + H+ (R00115, EC 1.8.1.7). Catalysed by glutathione reductase (NADPH): AWL63_01260.
Glutathione => Glutathione disulfide. Hydrogen peroxide + 2 Glutathione <=> Glutathione disulfide + 2 H2O (R00274, EC 1.11.1.9). Catalysed by glutathione peroxidase: AWL63_13845, AWL63_21770.
Glutathione => Cys-Gly + L-Glutamate. Glutathione + H2O <=> Cys-Gly + L-Glutamate (R00494, EC 3.4.19.13). Catalysed by gamma-glutamyltranspeptidase / glutathione hydrolase: AWL63_02345.
Cys-Gly => Glycine + L-Cysteine. Cys-Gly + H2O <=> L-Cysteine + Glycine (R00899, EC 3.4.11.1, 3.4.11.2). Catalysed by leucyl aminopeptidase: AWL63_21100, AWL63_21415; aminopeptidase N: pepN (AWL63_03955).
Glutathione + L-Amino acid => (5-L-Glutamyl)-L-amino acid + Cys-Gly. Glutathione + L-Amino acid <=> Cys-Gly + (5-L-Glutamyl)-L-amino acid (R01262, EC 2.3.2.2). Catalysed by gamma-glutamyltranspeptidase / glutathione hydrolase: AWL63_02345.
RX + Glutathione => R-S-Glutathione. RX + Glutathione <=> Halide + R-S-Glutathione (R03522, EC 2.5.1.18). Catalysed by glutathione S-transferase: AWL63_00630, AWL63_03965, AWL63_07700, AWL63_07880, AWL63_08975, AWL63_09195, AWL63_11620, AWL63_13675, AWL63_16095, AWL63_17175, AWL63_20045, AWL63_21460.
R-S-Glutathione => R-S-Cysteinylglycine + L-Glutamate. R-S-Glutathione + H2O <=> R-S-Cysteinylglycine + L-Glutamate (R03916, EC 2.3.2.2). Catalysed by gamma-glutamyltranspeptidase / glutathione hydrolase: AWL63_02345.
R-S-Cysteinylglycine => S-Substituted L-cysteine + Glycine. R-S-Cysteinylglycine + H2O <=> S-Substituted L-cysteine + Glycine (R04951, EC 3.4.11.1, 3.4.11.2). Catalysed by leucyl aminopeptidase: AWL63_21100, AWL63_21415; aminopeptidase N: pepN.
Glutathione => Glutathione disulfide. 2 Glutathione + ROOH <=> Glutathione disulfide + H2O + ROH (R12578, EC 1.11.1.27). Catalysed by glutaredoxin/glutathione-dependent peroxiredoxin: AWL63_13355.
NADP+ => NADPH. Isocitrate + NADP+ <=> 2-Oxoglutarate + CO2 + NADPH + H+ (R00267, EC 1.1.1.42). Catalysed by isocitrate dehydrogenase: AWL63_15275.
NADP+ => NADPH. 6-Phospho-D-gluconate + NADP+ <=> D-Ribulose 5-phosphate + CO2 + NADPH + H+ (R01528, EC 1.1.1.44). Catalysed by 6-phosphogluconate dehydrogenase: AWL63_02480.
NADP+ => NADPH. beta-D-Glucose 6-phosphate + NADP+ <=> D-Glucono-1,5-lactone 6-phosphate + NADPH + H+ (R02736, EC 1.1.1.363, 1.1.1.49). Catalysed by glucose-6-phosphate 1-dehydrogenase: AWL63_05390, AWL63_13775.
L-Ornithine => Putrescine. L-Ornithine <=> Putrescine + CO2 (R00670, EC 4.1.1.17). Catalysed by ornithine decarboxylase: AWL63_16560.

[Modules complete in this genome]
Glutathione biosynthesis, glutamate => glutathione (M00118)
